Organism: Zea mays
Source: MapMan bin assignment (PLAZA 5.0)

Genes assigned to this bin (9):
- LOC100192802 (uncharacterized LOC100192802)
- LOC100280580 (membrane steroid-binding protein 1)
- LOC100282951 (membrane steroid-binding protein 1)
- LOC100283811 (uncharacterized LOC100283811)
- LOC103627472 (membrane steroid-binding protein 1)
- LOC107275240 (uncharacterized LOC107275240)
- LOC109943418 (membrane steroid-binding protein 1)
- LOC118475686 (membrane steroid-binding protein 1-like)
- Zm00001eb442530

MapMan bin: Cell wall organisation > lignin > monolignol biosynthesis > Cyt-P450 hydroxylase scaffold protein (MSBP)
Identifier: 21.6.1.9
Parent bin: Cell wall organisation > lignin > monolignol biosynthesis
